Galactose metabolism in Mycetocola tolaasinivorans

Class: Carbohydrate metabolism. Proteins placed by automatic annotation (unreviewed entries).

Member: UDP-glucose--hexose-1-phosphate uridylyltransferase (EC 2.7.7.12). Genes: galT (D9V32_09095, A0A3L7A6V7)
  alpha-D-galactose 1-phosphate + UDP-alpha-D-glucose = alpha-D-glucose 1-phosphate + UDP-alpha-D-galactose [RHEA:13989]
Member: UDP-glucose 4-epimerase (EC 5.1.3.2). Genes: galE (D9V32_09085, A0A3L7A5V8), galE (D9V32_07535, A0A3L7A848)
  UDP-alpha-D-glucose = UDP-alpha-D-galactose [RHEA:22168]
